MapMan bin: Protein translocation > endoplasmic reticulum > co-translational insertion system > SRP (signal recognition particle) receptor complex
Species: Aegilops tauschii
Database: MapMan bin assignment (PLAZA 5.0)
Identifier: 23.3.1.2
Parent bin: Protein translocation > endoplasmic reticulum > co-translational insertion system
Child terms with annotated genes: Protein translocation > endoplasmic reticulum > co-translational insertion system > SRP (signal recognition particle) receptor complex > component SR-alpha (2); Protein translocation > endoplasmic reticulum > co-translational insertion system > SRP (signal recognition particle) receptor complex > component SR-beta (2)

Protein translocation > endoplasmic reticulum > co-translational insertion system > SRP (signal recognition particle) receptor complex > component SR-alpha (2):
- AET4Gv20840800
- AET6Gv20265000

Protein translocation > endoplasmic reticulum > co-translational insertion system > SRP (signal recognition particle) receptor complex > component SR-beta (2):
AET7Gv20492500, AET7Gv20627300
